Carbohydrate-active enzymes of one genome, by CAZy family (locus or protein name [GenBank protein]).
Glycoside Hydrolases (GH) in 15 proteins; GlycosylTransferases (GT) in 39 proteins; Carbohydrate Esterases (CE) in 2 proteins; Carbohydrate-Binding Modules (CBM) in 5 proteins

GH3 (1): A4203_08485 [AUK32841.1]
GH13 (1): A4203_08830 [AUK32906.1]
GH23 (3): A4203_01220 [AUK33295.1]; A4203_04245 [AUK32056.1]; A4203_08615 [AUK32865.1]
GH32 (1): A4203_09625 [AUK33057.1]
GH33 (2): A4203_03595 [AUK31944.1]; A4203_05940 [AUK32373.1]
GH77 (1): A4203_05325 [AUK32254.1]
GH102 (1): A4203_04015 [AUK32016.1]
GH103 (1): A4203_05175 [AUK32225.1]
GHnc (2): A4203_03240 [AUK31877.1]; A4203_01825 [AUK31614.1]
GT2 (6): A4203_00450 [AUK31357.1]; A4203_06540 [AUK32478.1]; A4203_05170 [AUK32224.1]; A4203_01145 [AUK31493.1]; A4203_05165 [AUK32223.1]; A4203_02510 [AUK31747.1]
GT2+GT2 (1): A4203_06530 [AUK32476.1]
GT2+GT45 (1): A4203_04675 [AUK33310.1]
GT4 (3): A4203_03565 [AUK31938.1]; A4203_03545 [AUK31935.1]; A4203_02520 [AUK31749.1]
GT5 (1): A4203_05345 [AUK32258.1]
GT8 (1): A4203_02515 [AUK31748.1]
GT9 (5): A4203_02490 [AUK31743.1]; A4203_09650 [AUK33062.1]; A4203_09645 [AUK33061.1]; A4203_01125 [AUK33294.1]; A4203_01070 [AUK31479.1]
GT19 (1): A4203_08950 [AUK32930.1]
GT25 (3): A4203_02505 [AUK31746.1]; A4203_05155 [AUK32221.1]; A4203_02495 [AUK31744.1]
GT28 (1): A4203_08100 [AUK32769.1]
GT30 (1): A4203_01140 [AUK31492.1]
GT32 (1): A4203_02595 [AUK31764.1]
GT35 (1): A4203_05350 [AUK32259.1]
GT42 (1): A4203_02360 [AUK31717.1]
GT51 (4): A4203_02055 [AUK31659.1]; A4203_05845 [AUK32355.1]; A4203_04235 [AUK32054.1]; A4203_04880 [AUK32175.1]
GT52 (1): A4203_05150 [AUK32220.1]
GT80 (1): A4203_07855 [AUK32720.1]
GT107+GT107 (1): A4203_06520 [AUK32474.1]
GT119 (2): A4203_09240 [AUK32983.1]; A4203_08105 [AUK32770.1]
GT121 (1): A4203_09550 (fragment) [AUK33043.1]
GT129 (1): A4203_05160 [AUK32222.1]
CE9 (1): A4203_07050 [AUK32571.1]
CE11 (1): A4203_08070 [AUK32763.1]
CBM48+GH13 (2): A4203_05335 [AUK32256.1]; A4203_05330 [AUK32255.1]
CBM50 (1): A4203_09070 [AUK32952.1]
CBM50+CBM50 (2): A4203_07200 [AUK33323.1]; A4203_00715 [AUK31409.1]

Name of this entry: Pasteurella multocida USDA-ARS-USMARC-60213.